Ethanolamine degradation in Sphaerotilus natans subsp. natans DSM 6575

Class: Amine and polyamine degradation. Proteins placed by automatic annotation (unreviewed entries).

Member: ethanolamine ammonia-lyase (EC 4.3.1.7). Genes: eutB (X805_29100, A0A059KJB6), eutC (X805_29090, A0A059KJD3)
  ethanolamine = acetaldehyde + NH4(+) [RHEA:15313]
